Molybdopterin biosynthesis in Anopheles darlingi

Class: Cofactor biosynthesis. Proteins placed by automatic annotation (unreviewed entries).

Member: molybdopterin synthase (EC 2.8.1.12). Genes: Mocs2 (W5JDB8)
  2 [molybdopterin-synthase sulfur-carrier protein]-C-terminal-Gly-aminoethanethioate + cyclic pyranopterin phosphate + H2O = molybdopterin + 2 [molybdopterin-synthase sulfur-carrier protein]-C-terminal Gly-Gly + 2 H(+) [RHEA:26333]
Member: molybdopterin molybdotransferase (EC 2.10.1.1); molybdopterin adenylyltransferase (EC 2.7.7.75). Genes: ADAC007668 (W5JCU1)
  adenylyl-molybdopterin + molybdate = Mo-molybdopterin + AMP + H(+) [RHEA:35047]
  molybdopterin + ATP + H(+) = adenylyl-molybdopterin + diphosphate [RHEA:31331]
Member: cyclic pyranopterin monophosphate synthase (EC 4.6.1.17). Genes: ADAC002703 (W5JQG3)
  (8S)-3',8-cyclo-7,8-dihydroguanosine 5'-triphosphate = cyclic pyranopterin phosphate + diphosphate [RHEA:49580]
Other members. Genes: Mocs2 (W5JA59)
